Cysteine biosynthesis in Kluyvera intermedia NCTC12125

Genome GCF_900635475.1 (Gammaproteobacteria); 7 of 8 orthologous groups present.

- CysN, Sulfate adenylyltransferase large subunit (COG2895; EC 2.7.7.4): EL028_RS22295 (WP_062775459.1, 475 aa)
  sulfate + ATP + H(+) = adenosine 5'-phosphosulfate + diphosphate
- CysC, Adenylylsulfate kinase (COG0529; EC 2.7.1.25): EL028_RS22300 (WP_062775456.1, 201 aa)
  adenosine 5'-phosphosulfate + ATP = 3'-phosphoadenylyl sulfate + ADP + H(+)
- CysH, Phosphoadenylyl sulfate (PAPS) reductase (COG0175; EC 1.8.4.8): EL028_RS22280 (WP_062775468.1, 244 aa), EL028_RS22290 (WP_062775462.1, 302 aa)
  [thioredoxin]-disulfide + sulfite + adenosine 3',5'-bisphosphate + 2 H(+) = [thioredoxin]-dithiol + 3'-phosphoadenylyl sulfate
- CysJ, Sulfite reductase alpha subunit (flavoprotein) (COG0369; EC 1.8.1.2): EL028_RS22270 (WP_062775473.1, 600 aa)
  hydrogen sulfide + 3 NADP(+) + 3 H2O = sulfite + 3 NADPH + 4 H(+)
- CysI, Sulfite reductase beta subunit (hemoprotein) (COG0155; EC 1.8.1.2): EL028_RS22275 (WP_062775471.1, 570 aa)
  hydrogen sulfide + 3 NADP(+) + 3 H2O = sulfite + 3 NADPH + 4 H(+)
- CysE, Serine acetyltransferase (COG1045; EC 2.3.1.30): EL028_RS02645 (WP_126441000.1, 162 aa), EL028_RS17850 (WP_035894708.1, 273 aa)
  L-serine + acetyl-CoA = O-acetyl-L-serine + CoA
- CysK, Cysteine synthase (COG0031; EC 2.5.1.47): EL028_RS01235 (WP_062774391.1, 303 aa), EL028_RS01280 (WP_062774379.1, 323 aa), EL028_RS11510 (WP_062773855.1, 349 aa)
  O-acetyl-L-serine + hydrogen sulfide = L-cysteine + acetate
Not found in this genome: MET3 (COG2046)
